EMBL GEMs Stappia indica SBBC 49: Folate Metabolism
Organism: Stappia indica SBBC 49
14 reactions and 13 genes.
The model file names no subsystems; reactions are grouped by the subsystem or pathway that their identifiers have in BiGG, VMH, KEGG or MetaCyc, so a group may be only a fragment of its pathway.

- Nicotinamide adenine dinucleotide phosphate - reduced + Folate → 7,8-Dihydrofolate + Nicotinamide adenine dinucleotide phosphate in the cytosol. Folate reductase (EC 1.5.1.3), encoded by WP_067217223.1.
- Glycolaldehyde + H2O + Nicotinamide adenine dinucleotide → Glycolate + 2 H+ + Nicotinamide adenine dinucleotide - reduced in the cytosol. Glycolaldehyde dehydrogenase (EC 1.2.1.21), encoded by WP_067219692.1 or WP_067224624.1.
- ATP + 2 Amino 4 hydroxy 6 hydroxymethyl 7 8 dihydropteridine → AMP + H+ + 2 Amino 4 hydroxy 6 hydroxymethyl 7 8 dihydropteridine diphosphate in the cytosol. 2-amino-4-hydroxy-6-hydroxymethyldihydropteridine diphosphokinase, encoded by WP_067224358.1.
- 4-Aminobenzoate + 2 Amino 4 hydroxy 6 hydroxymethyl 7 8 dihydropteridine diphosphate → Dihydropteroate + Diphosphate in the cytosol. Dihydropteroate synthase (EC 2.5.1.15), encoded by WP_067224358.1 or WP_067224792.1.
- 5,10-Methylenetetrahydrofolate + Nicotinamide adenine dinucleotide phosphate ⇌ 5,10-Methenyltetrahydrofolate + Nicotinamide adenine dinucleotide phosphate - reduced in the cytosol. Methylenetetrahydrofolate dehydrogenase (NADP) (EC 1.5.1.5), encoded by WP_067224213.1.
- H2O + 5,10-Methenyltetrahydrofolate ⇌ 10-Formyltetrahydrofolate + H+ in the cytosol. Methenyltetrahydrofolate cyclohydrolase (EC 3.5.4.9), encoded by WP_067222141.1 or WP_067224213.1.
- 10-Formyltetrahydrofolate + H2O → Formate + H+ + 5,6,7,8-Tetrahydrofolate in the cytosol. Formyltetrahydrofolate deformylase (EC 3.5.1.10), encoded by WP_067216792.1.
- ATP + Formate + 5,6,7,8-Tetrahydrofolate → 10-Formyltetrahydrofolate + ADP + Phosphate in the cytosol. Formate-tetrahydrofolate ligase (EC 6.3.4.3), encoded by WP_067222141.1.
- H2O + 5,10-Methenyltetrahydrofolate → 5-Formyltetrahydrofolate + H+ in the cytosol. Tetrahydrofolate aminomethyltransferase (EC 2.1.2.10), encoded by WP_067217975.1.
- 5-Formyltetrahydrofolate + H+ → H2O + 5,10-Methenyltetrahydrofolate in the cytosol. Aminomethyltransferase (EC 2.1.2.10), encoded by WP_067219022.1.
- 5-Formyltetrahydrofolate + ATP → ADP + 5,10-Methenyltetrahydrofolate + Phosphate in the cytosol. 5 formethyltetrahydrofolate cyclo ligase (EC 6.3.3.2), encoded by WP_067219912.1.
- 5,10-Methylenetetrahydrofolate + Nicotinamide adenine dinucleotide → 5,10-Methenyltetrahydrofolate + Nicotinamide adenine dinucleotide - reduced in the cytosol. Methylenetetrahydrofolate dehydrogenase  NAD (EC 1.5.1.15), encoded by WP_067224427.1.
- 2 H+ + 5,10-Methylenetetrahydrofolate + Nicotinamide adenine dinucleotide - reduced → 5-Methyltetrahydrofolate + Nicotinamide adenine dinucleotide in the cytosol. 5,10-methylenetetrahydrofolate reductase (NADH) (EC 1.5.1.20), encoded by WP_067217374.1.
- H+ + 5,10-Methylenetetrahydrofolate + Nicotinamide adenine dinucleotide - reduced → 5-Methyltetrahydrofolate + Nicotinamide adenine dinucleotide in the cytosol. 5,10-methylenetetrahydrofolate reductase (NADH) (EC 1.5.1.20), encoded by WP_067217374.1.

Genes: WP_067224358.1, WP_067224792.1, WP_067217223.1, WP_067219022.1, WP_067219912.1, WP_067216792.1, WP_067222141.1, WP_067219692.1, WP_067224624.1, WP_067224213.1, WP_067224427.1, WP_067217374.1, WP_067217975.1